A KEGG organism pathway
Organism: Microbulbifer sp. THAF38 (Prokaryotes > Bacteria > other Gammaproteobacteria > Microbulbifer)
Projected from a reference pathway through KEGG orthologs, so not all of it need apply to this organism.

## Reaction sequence 1
Step 1: L-Valine <=> 3-Methyl-2-oxobutanoic acid. L-Valine + 2-Oxoglutarate <=> 3-Methyl-2-oxobutanoic acid + L-Glutamate (R01214, EC 2.6.1.42). Catalysed by branched-chain amino acid aminotransferase: ilvE1 (FIU95_03350), ilvE2 (FIU95_19010).
Step 2: 3-Methyl-2-oxobutanoic acid => 2-Dehydropantoate. 5,10-Methylenetetrahydrofolate + 3-Methyl-2-oxobutanoic acid + H2O <=> Tetrahydrofolate + 2-Dehydropantoate (R01226, EC 2.1.2.11). Catalysed by 3-methyl-2-oxobutanoate hydroxymethyltransferase: panB (FIU95_16750).
Step 3: 2-Dehydropantoate <=> (R)-Pantoate. (R)-Pantoate + NADP+ <=> 2-Dehydropantoate + NADPH + H+ (R02472, EC 1.1.1.169). Catalysed by 2-dehydropantoate 2-reductase: panE (FIU95_05520).
Step 4: New starting compound: L-Aspartate => beta-Alanine. L-Aspartate <=> beta-Alanine + CO2 (R00489, EC 4.1.1.11). Catalysed by aspartate 1-decarboxylase: panD (FIU95_01465).
Step 5: (R)-Pantoate + beta-Alanine => Pantothenate. ATP + (R)-Pantoate + beta-Alanine <=> AMP + Diphosphate + Pantothenate (R02473, EC 6.3.2.1). Catalysed by pantoate--beta-alanine ligase: panC (FIU95_01460).

## Reaction sequence 2
Step 1: Pantothenate => D-4'-Phosphopantothenate. ATP + Pantothenate <=> ADP + D-4'-Phosphopantothenate (R03018, EC 2.7.1.33). Catalysed by type III pantothenate kinase: coaX (FIU95_02270).
Step 2: D-4'-Phosphopantothenate => (R)-4'-Phosphopantothenoyl-L-cysteine. CTP + D-4'-Phosphopantothenate + L-Cysteine <=> CMP + Diphosphate + (R)-4'-Phosphopantothenoyl-L-cysteine (R04231, EC 6.3.2.5). Catalysed by phosphopantothenoylcysteine decarboxylase / phosphopantothenate---cysteine ligase: coaBC (FIU95_20630).
Step 3: (R)-4'-Phosphopantothenoyl-L-cysteine => Pantetheine 4'-phosphate. (R)-4'-Phosphopantothenoyl-L-cysteine <=> Pantetheine 4'-phosphate + CO2 (R03269, EC 4.1.1.36). Catalysed by phosphopantothenoylcysteine decarboxylase / phosphopantothenate---cysteine ligase: coaBC.
Step 4: Pantetheine 4'-phosphate <=> Dephospho-CoA. ATP + Pantetheine 4'-phosphate <=> Diphosphate + Dephospho-CoA (R03035, EC 2.7.7.3). Catalysed by pantetheine-phosphate adenylyltransferase: coaD (FIU95_20580).
Step 5: Dephospho-CoA => CoA. ATP + Dephospho-CoA <=> ADP + CoA (R00130, EC 2.7.1.24). Catalysed by dephospho-CoA kinase: coaE (FIU95_15505).

## Further reactions
3-Aminopropanal => beta-Alanine. 3-Aminopropanal + NAD+ + H2O <=> beta-Alanine + NADH + H+ (R00904, EC 1.2.1.3). Catalysed by aldehyde dehydrogenase (NAD+): alkH (FIU95_05440), ald2 (FIU95_14300).
Pantetheine 4'-phosphate <=> Dephospho-CoA. Dephospho-CoA + H2O <=> Pantetheine 4'-phosphate + AMP (R03036, EC 3.6.1.9). Catalysed by nucleoside triphosphate diphosphatase: mazG (FIU95_06745).
CoA + Apo-[acyl-carrier protein] => Acyl-carrier protein + Adenosine 3',5'-bisphosphate. CoA + Apo-[acyl-carrier protein] <=> Adenosine 3',5'-bisphosphate + Acyl-carrier protein (R01625, EC 2.7.8.7, 2.7.8.-). Catalysed by holo-[acyl-carrier protein] synthase: acpS (FIU95_06725); enterobactin synthetase component D / holo-[acyl-carrier protein] synthase: npt (FIU95_13360); 4'-phosphopantetheinyl transferase: FIU95_15340.
Acyl-carrier protein => Pantetheine 4'-phosphate + Apo-[acyl-carrier protein]. Acyl-carrier protein + H2O <=> Pantetheine 4'-phosphate + Apo-[acyl-carrier protein] (R01623, EC 3.1.4.14). Catalysed by acyl carrier protein phosphodiesterase: acpH (FIU95_20490).
Pyruvate => (S)-2-Acetolactate. (S)-2-Acetolactate + CO2 <=> 2 Pyruvate (R00226, EC 2.2.1.6). Catalysed by acetolactate synthase I/II/III large subunit: ilvI (FIU95_02780), alsS (FIU95_06035), budB (FIU95_09505), aruI (FIU95_14295); acetolactate synthase I/III small subunit: ilvH (FIU95_02785).
(S)-2-Acetolactate => (R)-2,3-Dihydroxy-3-methylbutanoate. (R)-2,3-Dihydroxy-3-methylbutanoate + NADP+ <=> (S)-2-Acetolactate + NADPH + H+ (R04439, EC 1.1.1.86). Catalysed by ketol-acid reductoisomerase: ilvC (FIU95_02790).
(R)-2,3-Dihydroxy-3-methylbutanoate => 3-Methyl-2-oxobutanoic acid. (R)-2,3-Dihydroxy-3-methylbutanoate <=> 3-Methyl-2-oxobutanoic acid + H2O (R04441, EC 4.2.1.9). Catalysed by dihydroxy-acid dehydratase: ilvD (FIU95_19055).
3-Ureidopropionate => beta-Alanine. 3-Ureidopropionate + H2O <=> beta-Alanine + CO2 + Ammonia (R00905, EC 3.5.1.6). Catalysed by beta-ureidopropionase / N-carbamoyl-L-amino-acid hydrolase: amaB (FIU95_03260).
Pantetheine => Pantetheine 4'-phosphate. ATP + Pantetheine <=> ADP + Pantetheine 4'-phosphate (R02971, EC 2.7.1.33). Catalysed by type III pantothenate kinase: coaX.
N-((R)-Pantothenoyl)-L-cysteine => (R)-4'-Phosphopantothenoyl-L-cysteine. ATP + N-((R)-Pantothenoyl)-L-cysteine <=> ADP + (R)-4'-Phosphopantothenoyl-L-cysteine (R04391, EC 2.7.1.33). Catalysed by type III pantothenate kinase: coaX.

The pathway described above: Pantothenate and CoA biosynthesis - Microbulbifer sp. THAF38
KEGG pathway mict00770
Class: Metabolism > Metabolism of cofactors and vitamins

## Modules complete in this genome
Valine/isoleucine biosynthesis, pyruvate => valine / 2-oxobutanoate => isoleucine (M00019)
Pantothenate biosynthesis, valine/L-aspartate => pantothenate (M00119)
Coenzyme A biosynthesis, pantothenate => CoA (M00120)
